Pathway: Cyanoamino acid metabolism - Tissierella sp. MB52-C2
KEGG pathway tiz00460
Organism: Tissierella sp. MB52-C2 (Prokaryotes > Bacteria > other Bacillota > Tissierella)
The steps and any description are KEGG's general ones. This genome's genes are matched to them by orthology.
Class: Metabolism > Metabolism of other amino acids

Reactions:
* L-Aspartate => L-Asparagine. ATP + L-Aspartate + Ammonia <=> AMP + Diphosphate + L-Asparagine (R00483, EC 6.3.1.1). Catalysed by aspartate--ammonia ligase: asnA (RBU61_09255).
* L-Asparagine => L-Aspartate. L-Asparagine + H2O <=> L-Aspartate + Ammonia (R00485, EC 3.5.1.1). Catalysed by L-asparaginase: RBU61_11760.
* Glycine <=> L-Serine. 5,10-Methylenetetrahydrofolate + Glycine + H2O <=> Tetrahydrofolate + L-Serine (R00945, EC 2.1.2.1). Catalysed by glycine hydroxymethyltransferase: glyA (RBU61_09095).
